A KEGG organism pathway
Organism: Chlorocebus sabaeus (green monkey) (Eukaryotes > Animals > Mammals > Primates)
The steps and any description are KEGG's general ones. This genome's genes are matched to them by orthology.

## Interactions and regulation (reference wiring, genes placed by orthology)
Key: -> activation, -| inhibition, => induced expression, =| repressed expression, --- binding, -+- dissociation, ..> indirect effect, -/- lost interaction, ... state change.
CDX2 => MUC2; CDH17; REG4; ABCB1
CDX2 =| SHH
WNT1 group (WNT1, WNT2B, WNT2, WNT3A, WNT3, WNT4, WNT5B, WNT5A, WNT6, WNT7B, WNT7A, WNT8B, WNT8A, WNT9A, WNT9B, WNT10A, WNT10B, WNT11, WNT16) -> the complex of LRP5/LRP6 + FZD7 group (FZD7, FZD1, FZD2, FZD3, FZD4, FZD5, FZD8, FZD6, FZD10, FZD9)
FZD7 group -> DVL3/DVL1/DVL2
DVL3/DVL1/DVL2 --- FRAT1/FRAT2
DVL3/DVL1/DVL2 -| GSK3B
the complex of AXIN1/AXIN2 + APC2/APC + GSK3B -| the complex of CSNK1A1L/CSNK1A1 + CTNNB1 (phosphorylation)
CTNNB1 -> TCF7 group (TCF7, TCF7L1, TCF7L2, LEF1)
TCF7 group => MYC; CCND1
Retinoate/9-cis-Retinoic acid -> the complex of RARB + RXRA/RXRB/RXRG (missing interaction)
TP53 -/- CDKN1A; GADD45G/GADD45A/GADD45B; BAX; BAK1; DDB2; POLK
EGF -> the complex of ERBB2 + EGFR
the complex of ERBB2 + EGFR -> SHC1 group (SHC1, SHC2, SHC3, SHC4); PIK3CA group (PIK3CA, PIK3CD, PIK3CB, PIK3R1, PIK3R3, PIK3R2)
SHC1 group -> GRB2
GRB2 -> SOS1/SOS2
SOS1/SOS2 -> HRAS/KRAS/NRAS
HRAS/KRAS/NRAS -> ARAF/BRAF/RAF1
ARAF/BRAF/RAF1 -> MAP2K1/MAP2K2 (phosphorylation)
MAP2K1/MAP2K2 -> MAPK1/MAPK3 (phosphorylation)
PIK3CA group -> Phosphatidylinositol-3,4,5-trisphosphate
Phosphatidylinositol-3,4,5-trisphosphate -> AKT1/AKT3/AKT2
AKT1/AKT3/AKT2 -> MTOR (indirect effect)
AKT1/AKT3/AKT2 -| TP53 (phosphorylation)
TP53 -| BCL2
MTOR -> RPS6KB2/RPS6KB1
TERT -> DNA
TGFB1/TGFB2/TGFB3 -> the complex of TGFBR1 + TGFBR2
the complex of TGFBR1 + TGFBR2 -/- SMAD2/SMAD3
SMAD2/SMAD3 --- SMAD4
SMAD2/SMAD3 => CDKN2B; CDKN1A (missing interaction)
CDKN1B -| the complex of CCNE1/CCNE2 + CDK2 (missing interaction)
the complex of CCNE1/CCNE2 + CDK2 phosphorylates RB1
RB1 -+- E2F1/E2F2/E2F3
CDH1 --- CTNNA3/CTNNA2/CTNNA1; JUP
CDH1 --- CTNNB1 (missing interaction)
HGF -> MET
MET -> GRB2; GAB1
GAB1 -> PIK3CA group
AKT1/AKT3/AKT2 -| GSK3B
FGF1 group (FGF1, FGF2, FGF10, FGF20, FGF17, FGF8, FGF6, FGF16, FGF22, FGF5, FGF18, FGF7, FGF3, FGF4, FGF9, FGF19, FGF21, FGF23) -> FGFR2
FGFR2 -> GRB2; GAB1
TERT -> DNA
TP53 => CDKN1A; GADD45G/GADD45A/GADD45B; BAX; BAK1; DDB2; POLK (missing interaction)

## Genes
WNT2B (103224207): Wnt family member 2B [K00182]
WNT2 (103226775): Wnt family member 2 [K00182]
WNT3A (103229967): Wnt family member 3A [K00312]
WNT3 (103243255): Wnt family member 3 [K00312]
WNT4 (103225420): Wnt family member 4 [K00408]
WNT5B (103218369): Wnt family member 5B [K00444]
WNT5A (103227777): Wnt family member 5A [K00444]
WNT6 (103217884): Wnt family member 6 [K00445]
WNT7B (103223483): Wnt family member 7B [K00572]
WNT7A (103228043): Wnt family member 7A [K00572]
WNT8B (103216388): Wnt family member 8B [K00714]
WNT8A (103244620): Wnt family member 8A [K00714]
PIK3CA (103221212): phosphatidylinositol-4,5-bisphosphate 3-kinase catalytic subunit alpha [K00922; EC 2.7.1.153]
PIK3CD (103225637): phosphatidylinositol-4,5-bisphosphate 3-kinase catalytic subunit delta [K00922; EC 2.7.1.153]
PIK3CB (103241599): phosphatidylinositol-4,5-bisphosphate 3-kinase catalytic subunit beta [K00922; EC 2.7.1.153]
WNT9A (103229968): Wnt family member 9A [K01064]
WNT9B (103243254): Wnt family member 9B [K01064]
WNT10A (103217886): Wnt family member 10A [K01357]
WNT10B (103238252): Wnt family member 10B [K01357]
WNT11 (103248071): Wnt family member 11 [K01384]
WNT16 (103226795): Wnt family member 16 [K01558]
APC2 (103234321): APC2, WNT signaling pathway regulator [K02085]
APC (103244338): APC, WNT signaling pathway regulator [K02085]
CTNNB1 (103227444): catenin beta 1 [K02105]
AXIN1 (103225216): axin 1 [K02157]
BAX (103235004): BCL2 associated X, apoptosis regulator [K02159]
BCL2 (103244166): BCL2, apoptosis regulator [K02161]
CDK2 (103238495): cyclin dependent kinase 2 [K02206; EC 2.7.11.22]
FZD2 (103243320): frizzled class receptor 2 [K02235]
FZD3 (103215545): frizzled class receptor 3 [K02329]
DVL3 (103221145): dishevelled segment polarity protein 3 [K02353]
DVL1 (103225806): dishevelled segment polarity protein 1 [K02353]
DVL2 (103242279): dishevelled segment polarity protein 2 [K02353]
FZD4 (103248178): frizzled class receptor 4 [K02354]
FZD5 (103217720): frizzled class receptor 5 [K02375]
FZD8 (103238123): frizzled class receptor 8 [K02375]
FZD6 (103237249): frizzled class receptor 6 [K02376]
FZD7 (103217660): frizzled class receptor 7 [K02432]
FZD1 (103226575): frizzled class receptor 1 [K02432]
TCF7 (103244543): transcription factor 7 (T-cell specific, HMG-box) [K02620]
PIK3R1 (103222594): phosphoinositide-3-kinase regulatory subunit 1 [K02649]
PIK3R3 (103224900): phosphoinositide-3-kinase regulatory subunit 3 [K02649]
PIK3R2 (103234391): phosphoinositide-3-kinase regulatory subunit 2 [K02649]
HRAS (103246363): HRas proto-oncogene, GTPase [K02833]
FZD10 (103239400): frizzled class receptor 10 [K02842]
FZD9 (103246638): frizzled class receptor 9 [K02842]
LRP5 (103214791): LDL receptor related protein 5 [K03068]
LRP6 (103218639): LDL receptor related protein 6 [K03068]
FRAT1 (103216335): FRAT1, WNT signaling pathway regulator [K03069]
GSK3B (103228213): glycogen synthase kinase 3 beta [K03083; EC 2.7.11.26]
FRAT2 (103216336): FRAT2, WNT signaling pathway regulator [K03096]
SOS1 (103220440): SOS Ras/Rac guanine nucleotide exchange factor 1 [K03099]
SOS2 (103228953): SOS Ras/Rho guanine nucleotide exchange factor 2 [K03099]
WNT1 (103238251): Wnt family member 1 [K03209]
POLK (103223255): DNA polymerase kappa [K03511; EC 2.7.7.7]
EGF (103236114): epidermal growth factor [K04357]
FGF10 (103215226): fibroblast growth factor 10 [K04358]
FGF20 (103215381): fibroblast growth factor 20 [K04358]
FGF17 (103215436): fibroblast growth factor 17 [K04358]
FGF8 (103216414): fibroblast growth factor 8 [K04358]
FGF6 (103218416): fibroblast growth factor 6 [K04358]
FGF16 (103232230): fibroblast growth factor 16 [K04358]
FGF22 (103233582): fibroblast growth factor 22 [K04358]
FGF5 (103235869): fibroblast growth factor 5 [K04358]
FGF18 (103244968): fibroblast growth factor 18 [K04358]
FGF7 (103245650): fibroblast growth factor 7 [K04358]
FGF3 (103246179): fibroblast growth factor 3 [K04358]
FGF4 (103246230): fibroblast growth factor 4 [K04358]
FGF9 (103248989): fibroblast growth factor 9 [K04358]
EGFR (103226055): epidermal growth factor receptor [K04361; EC 2.7.10.1]
GRB2 (103243048): growth factor receptor bound protein 2 [K04364]
BRAF (103227022): B-Raf proto-oncogene, serine/threonine kinase [K04365; EC 2.7.11.1]
RAF1 (103228031): Raf-1 proto-oncogene, serine/threonine kinase [K04366; EC 2.7.11.1]
MAP2K1 (103245451): mitogen-activated protein kinase kinase 1 [K04368; EC 2.7.12.2]
MAP2K2 (103233717): mitogen-activated protein kinase kinase 2 [K04369; EC 2.7.12.2]
MAPK1 (103222941): mitogen-activated protein kinase 1 [K04371; EC 2.7.11.24]
MAPK3 (103230532): mitogen-activated protein kinase 3 [K04371; EC 2.7.11.24]
MYC (103237430): v-myc avian myelocytomatosis viral oncogene homolog [K04377]
AXIN2 (103243176): axin 2 [K04385]
TGFBR2 (103241808): transforming growth factor beta receptor 2 [K04388; EC 2.7.11.30]
GADD45G (103219731): growth arrest and DNA damage inducible gamma [K04402]
GADD45A (103224652): growth arrest and DNA damage inducible alpha [K04402]
GADD45B (103233650): growth arrest and DNA damage inducible beta [K04402]
TP53 (103242323): tumor protein p53 [K04451]
AKT1 (103229784): AKT serine/threonine kinase 1 [K04456; EC 2.7.11.1]
AKT3 (103230869): AKT serine/threonine kinase 3 [K04456; EC 2.7.11.1]
AKT2 (103234702): AKT serine/threonine kinase 2 [K04456; EC 2.7.11.1]
TCF7L1 (103219950): transcription factor 7 like 1 [K04490]
TCF7L2 (103216817): transcription factor 7 like 2 [K04491]
LEF1 (103236088): lymphoid enhancer binding factor 1 [K04492]
SMAD2 (103222457): SMAD family member 2 [K04500]
SMAD4 (103222414): SMAD family member 4 [K04501]
CCND1 (103246489): cyclin D1 [K04503]
TGFBR1 (103219139): transforming growth factor beta receptor 1 [K04674; EC 2.7.11.30]
CDKN2B (103219356): cyclin dependent kinase inhibitor 2B [K04685]
RPS6KB2 (103218141): ribosomal protein S6 kinase B2 [K04688; EC 2.7.11.1]
RPS6KB1 (103242820): ribosomal protein S6 kinase B1 [K04688; EC 2.7.11.1]
ERBB2 (103243533): erb-b2 receptor tyrosine kinase 2 [K05083; EC 2.7.10.1]
FGFR2 (103216628): fibroblast growth factor receptor 2 [K05093; EC 2.7.10.1]
MET (103226771): MET proto-oncogene, receptor tyrosine kinase [K05099; EC 2.7.10.1]
HGF (103226643): hepatocyte growth factor [K05460]
ABCB1 (103226605): ATP binding cassette subfamily [K05658; EC 7.6.2.2]
CDH1 (103233229): cadherin 1 [K05689]
CTNNA3 (103216111): catenin alpha 3 [K05691]
CTNNA2 (103219983): catenin alpha 2 [K05691]
CTNNA1 (103244602): catenin alpha 1 [K05691]
SHC1 (103223899): SHC adaptor protein 1 [K06279]
RB1 (103214406): RB transcriptional corepressor 1 [K06618]
E2F3 (103222084): E2F transcription factor 3 [K06620]
CDKN1B (103218647): cyclin dependent kinase inhibitor 1B [K06624]
CDKN1A (103221583): cyclin dependent kinase inhibitor 1A [K06625]
CCNE1 (103235482): cyclin E1 [K06626]
CCNE2 (103237156): cyclin E2 [K06626]
CDH17 (103237140): cadherin 17 [K06811]
MTOR (103225615): mechanistic target of rapamycin [K07203; EC 2.7.11.1]
KRAS (103218763): KRAS proto-oncogene, GTPase [K07827]
NRAS (103224167): neuroblastoma RAS viral oncogene homolog [K07828]
RXRA (103239669): retinoid X receptor alpha [K08524]
RXRB (103221675): retinoid X receptor beta [K08525]
RXRG (103230690): retinoid X receptor gamma [K08526]
RARB (103241772): retinoic acid receptor beta [K08528]
MLH1 (103221085): mutL homolog 1 [K08734]
ARAF (103231895): A-Raf proto-oncogene, serine/threonine kinase [K08845; EC 2.7.11.1]
CSNK1A1L (103214298): casein kinase 1 alpha 1 like [K08957; EC 2.7.11.1]
CSNK1A1 (103244781): casein kinase 1 alpha 1 [K08957; EC 2.7.11.1]
E2F2 (103225395): E2F transcription factor 2 [K09389]
GAB1 (103236312): GRB2 associated binding protein 1 [K09593]
JUP (103243439): junction plakoglobin [K10056]
DDB2 (103236219): damage specific DNA binding protein 2 [K10140]
MUC2 (103235330): mucin 2, oligomeric mucus/gel-forming [K10955]
TERT (103214928): telomerase reverse transcriptase [K11126; EC 2.7.7.49]
SHH (103227290): sonic hedgehog [K11988]
TGFB1 (103234729): transforming growth factor beta 1 [K13375]
TGFB2 (103230082): transforming growth factor beta 2 [K13376]
TGFB3 (103229367): transforming growth factor beta 3 [K13377]
BAK1 (103221651): BCL2 antagonist/killer 1 [K14021]
SHC2 (103233559): SHC adaptor protein 2 [K17447]
SHC3 (103219725): SHC adaptor protein 3 [K17448]
SHC4 (103245659): SHC adaptor protein 4 [K17449]
E2F1 (103248605): E2F transcription factor 1 [K17454]
FGF1 (103244714): fibroblast growth factor 1 [K18496]
FGF2 (103236710): fibroblast growth factor 2 [K18497]
CDX2 (103249067): caudal type homeobox 2 [K22234]
REG4 (103224092): regenerating family member 4 [K22244]
FGF23 (103218414): fibroblast growth factor 23 [K22428]
FGF21 (103234997): fibroblast growth factor 21 [K22429]
FGF19 (103246343): fibroblast growth factor 19 [K22603]
SMAD3 (103245436): SMAD family member 3 [K23605]

Name of this pathway: Gastric cancer - Chlorocebus sabaeus (green monkey)
KEGG pathway csab05226
Class: Human Diseases > Cancer: specific types
